Pathway: Purine metabolism - Microbacterium protaetiae
KEGG pathway mprt00230
Organism: Microbacterium protaetiae (Prokaryotes > Bacteria > Actinomycetota > Microbacterium)
Genes are placed on KEGG's reference pathway by orthology. The organism may not use every step.
Class: Metabolism > Nucleotide metabolism

## De novo purine biosynthesis, PRPP + glutamine => IMP (module M00048, complete in this genome)
Step 1: 5-Phospho-alpha-D-ribose 1-diphosphate + L-Glutamine => 5-Phosphoribosylamine. 5-Phosphoribosylamine + Diphosphate + L-Glutamate <=> L-Glutamine + 5-Phospho-alpha-D-ribose 1-diphosphate + H2O (R01072, EC 2.4.2.14). Catalysed by amidophosphoribosyltransferase: ET475_07565.
Step 2: 5-Phosphoribosylamine => 5'-Phosphoribosylglycinamide. ATP + 5-Phosphoribosylamine + Glycine <=> ADP + Orthophosphate + 5'-Phosphoribosylglycinamide (R04144, EC 6.3.4.13). Catalysed by phosphoribosylamine---glycine ligase: purD (ET475_07515).
Step 3: 5'-Phosphoribosylglycinamide => 5'-Phosphoribosyl-N-formylglycinamide. 10-Formyltetrahydrofolate + 5'-Phosphoribosylglycinamide <=> Tetrahydrofolate + 5'-Phosphoribosyl-N-formylglycinamide (R04325, EC 2.1.2.2). Catalysed by phosphoribosylglycinamide formyltransferase 1: ET475_02360.
Step 4: 5'-Phosphoribosyl-N-formylglycinamide => 2-(Formamido)-N1-(5'-phosphoribosyl)acetamidine. ATP + 5'-Phosphoribosyl-N-formylglycinamide + L-Glutamine + H2O <=> ADP + Orthophosphate + 2-(Formamido)-N1-(5'-phosphoribosyl)acetamidine + L-Glutamate (R04463, EC 6.3.5.3). Catalysed by phosphoribosylformylglycinamidine synthase subunit PurS: purS (ET475_07345); phosphoribosylformylglycinamidine synthase subunit PurQ / glutaminase: purQ (ET475_07340); phosphoribosylformylglycinamidine synthase subunit PurL: purL (ET475_07130).
Step 5: 2-(Formamido)-N1-(5'-phosphoribosyl)acetamidine => Aminoimidazole ribotide. ATP + 2-(Formamido)-N1-(5'-phosphoribosyl)acetamidine <=> ADP + Orthophosphate + Aminoimidazole ribotide (R04208, EC 6.3.3.1). Catalysed by phosphoribosylformylglycinamidine cyclo-ligase: ET475_07560.
Step 6: Aminoimidazole ribotide => 5-Carboxyamino-1-(5-phospho-D-ribosyl)imidazole. ATP + Aminoimidazole ribotide + HCO3- <=> ADP + Orthophosphate + 5-Carboxyamino-1-(5-phospho-D-ribosyl)imidazole (R07404, EC 6.3.4.18). Catalysed by 5-(carboxyamino)imidazole ribonucleotide synthase: ET475_11745.
Step 7: 5-Carboxyamino-1-(5-phospho-D-ribosyl)imidazole <=> 1-(5-Phospho-D-ribosyl)-5-amino-4-imidazolecarboxylate (R07405, EC 5.4.99.18). Catalysed by 5-(carboxyamino)imidazole ribonucleotide mutase: purE (ET475_11755).
Step 8: 1-(5-Phospho-D-ribosyl)-5-amino-4-imidazolecarboxylate <=> 1-(5'-Phosphoribosyl)-5-amino-4-(N-succinocarboxamide)-imidazole. Reaction R04591. No gene is listed for this step.
Step 9: 1-(5'-Phosphoribosyl)-5-amino-4-(N-succinocarboxamide)-imidazole <=> 1-(5'-Phosphoribosyl)-5-amino-4-imidazolecarboxamide. 1-(5'-Phosphoribosyl)-5-amino-4-(N-succinocarboxamide)-imidazole <=> Fumarate + 1-(5'-Phosphoribosyl)-5-amino-4-imidazolecarboxamide (R04559, EC 4.3.2.2). Catalysed by adenylosuccinate lyase: ET475_06005.
Step 10: 1-(5'-Phosphoribosyl)-5-amino-4-imidazolecarboxamide => 1-(5'-Phosphoribosyl)-5-formamido-4-imidazolecarboxamide. 10-Formyltetrahydrofolate + 1-(5'-Phosphoribosyl)-5-amino-4-imidazolecarboxamide <=> Tetrahydrofolate + 1-(5'-Phosphoribosyl)-5-formamido-4-imidazolecarboxamide (R04560, EC 2.1.2.3). Catalysed by phosphoribosylaminoimidazolecarboxamide formyltransferase / IMP cyclohydrolase: purH (ET475_02355), ET475_07705.
Step 11: 1-(5'-Phosphoribosyl)-5-formamido-4-imidazolecarboxamide <=> IMP. IMP + H2O <=> 1-(5'-Phosphoribosyl)-5-formamido-4-imidazolecarboxamide (R01127, EC 3.5.4.10). Catalysed by phosphoribosylaminoimidazolecarboxamide formyltransferase / IMP cyclohydrolase: purH, ET475_07705.

## Guanine ribonucleotide biosynthesis, IMP => GDP,GTP (module M00050, complete in this genome)
Step 1: IMP => Xanthosine 5'-phosphate. IMP + NAD+ + H2O <=> Xanthosine 5'-phosphate + NADH + H+ (R01130, EC 1.1.1.205). Catalysed by IMP dehydrogenase: ET475_02640, guaB (ET475_02645).
Step 2: Xanthosine 5'-phosphate => GMP. ATP + Xanthosine 5'-phosphate + Ammonia <=> AMP + Diphosphate + GMP (R01230, EC 6.3.5.2). Catalysed by GMP synthase (glutamine-hydrolysing): guaA (ET475_02620), ET475_05475. Alternatively: ATP + Xanthosine 5'-phosphate + L-Glutamine + H2O <=> AMP + Diphosphate + GMP + L-Glutamate (R01231, EC 6.3.5.2). Catalysed by GMP synthase (glutamine-hydrolysing): guaA, ET475_05475.
Step 3: GMP <=> GDP. ATP + GMP <=> ADP + GDP (R00332, EC 2.7.4.8). Catalysed by guanylate kinase: ET475_15450.
Step 4: GDP <=> GTP. ATP + GDP <=> ADP + GTP (R00330, EC 2.7.4.6). Catalysed by nucleoside-diphosphate kinase: ET475_16655.

## Adenine ribonucleotide biosynthesis, IMP => ADP,ATP (module M00049, complete in this genome)
Step 1: IMP => N6-(1,2-Dicarboxyethyl)-AMP. GTP + IMP + L-Aspartate <=> GDP + Orthophosphate + N6-(1,2-Dicarboxyethyl)-AMP (R01135, EC 6.3.4.4). Catalysed by adenylosuccinate synthase: ET475_07015.
Step 2: N6-(1,2-Dicarboxyethyl)-AMP => AMP. N6-(1,2-Dicarboxyethyl)-AMP <=> Fumarate + AMP (R01083, EC 4.3.2.2). Catalysed by adenylosuccinate lyase: ET475_06005.
Step 3: AMP <=> ADP. ATP + AMP <=> 2 ADP (R00127, EC 2.7.4.3). Catalysed by adenylate kinase: ET475_02810.
Step 4: ADP <=> ATP. ATP + NDP <=> ADP + Nucleoside triphosphate (R00331, EC 2.7.4.6). Catalysed by nucleoside-diphosphate kinase: ET475_16655.

## Deoxyribonucleotide biosynthesis, ADP/GDP/CDP/UDP => dATP/dGTP/dCTP/dUTP (module M00053, complete in this genome)
Step 1: ADP => dADP. dADP + Thioredoxin disulfide + H2O <=> Thioredoxin + ADP (R02017, EC 1.17.4.1). Catalysed by ribonucleoside-diphosphate reductase alpha chain: nrdE (ET475_00560); ribonucleoside-diphosphate reductase beta chain: nrdF (ET475_00555).
Step 2: dADP <=> dATP. ATP + dADP <=> ADP + dATP (R01137, EC 2.7.4.6). Catalysed by nucleoside-diphosphate kinase: ET475_16655.
Step 3: New starting compound: GDP => dGDP. dGDP + Thioredoxin disulfide + H2O <=> GDP + Thioredoxin (R02019, EC 1.17.4.1). Catalysed by ribonucleoside-diphosphate reductase alpha chain: nrdE; ribonucleoside-diphosphate reductase beta chain: nrdF.
Step 4: dGDP <=> dGTP. ATP + dGDP <=> ADP + dGTP (R01857, EC 2.7.4.6). Catalysed by nucleoside-diphosphate kinase: ET475_16655.
Step 5: New starting compound: CDP => dCDP. dCDP + Thioredoxin disulfide + H2O <=> Thioredoxin + CDP (R02024, EC 1.17.4.1). Catalysed by ribonucleoside-diphosphate reductase alpha chain: nrdE; ribonucleoside-diphosphate reductase beta chain: nrdF.
Step 6: dCDP => dCTP. ATP + dCDP <=> ADP + dCTP (R02326, EC 2.7.4.6). Catalysed by nucleoside-diphosphate kinase: ET475_16655.
Step 7: New starting compound: UDP => dUDP. dUDP + Thioredoxin disulfide + H2O <=> Thioredoxin + UDP (R02018, EC 1.17.4.1). Catalysed by ribonucleoside-diphosphate reductase alpha chain: nrdE; ribonucleoside-diphosphate reductase beta chain: nrdF.
Step 8: dUDP => dUTP. ATP + dUDP <=> ADP + dUTP (R02331, EC 2.7.4.6). Catalysed by nucleoside-diphosphate kinase: ET475_16655.

## Adenine ribonucleotide degradation, AMP => Urate (module M00958, partly present)
Step 1: AMP => IMP. Reaction R00181. No gene is listed for this step.
Step 2: IMP => Inosine. IMP + H2O <=> Inosine + Orthophosphate (R01126, EC 3.1.3.5). Catalysed by 5'-nucleotidase: ET475_02630, ET475_05885; 5'-nucleotidase: ET475_04730.
Step 3: From the substrate of step 1: AMP => Adenosine. AMP + H2O <=> Adenosine + Orthophosphate (R00183, EC 3.1.3.5). Catalysed by 5'-nucleotidase: ET475_02630, ET475_05885; 5'-nucleotidase: ET475_04730.
Step 4: Adenosine => Inosine. Adenosine + H2O <=> Inosine + Ammonia (R01560, EC 3.5.4.4). Catalysed by adenosine deaminase: ET475_01620.
Step 5: Inosine <=> Hypoxanthine. Inosine + Orthophosphate <=> Hypoxanthine + alpha-D-Ribose 1-phosphate (R01863, EC 2.4.2.1). Catalysed by purine-nucleoside phosphorylase: ET475_11680.
Step 6: Hypoxanthine => Xanthine. Reaction R01768 or R01769. No gene is listed for this step.
Step 7: Xanthine => Urate. Reaction R02103 or R02107. No gene is listed for this step.

## Guanine ribonucleotide degradation, GMP => Urate (module M00959, partly present)
Step 1: GMP => Guanosine. GMP + H2O <=> Guanosine + Orthophosphate (R01227, EC 3.1.3.5). Catalysed by 5'-nucleotidase: ET475_02630, ET475_05885; 5'-nucleotidase: ET475_04730.
Step 2: Guanosine <=> Guanine. Guanosine + Orthophosphate <=> Guanine + alpha-D-Ribose 1-phosphate (R02147, EC 2.4.2.1). Catalysed by purine-nucleoside phosphorylase: ET475_11680.
Step 3: Guanine => Xanthine. Reaction R01676. No gene is listed for this step.
Step 4: Xanthine => Urate. Reaction R02103 or R02107. No gene is listed for this step.

## Further reactions
- D-Ribose 5-phosphate => 5-Phospho-alpha-D-ribose 1-diphosphate. ATP + D-Ribose 5-phosphate <=> AMP + 5-Phospho-alpha-D-ribose 1-diphosphate (R01049, EC 2.7.6.1). Catalysed by ribose-phosphate pyrophosphokinase: ET475_13370.
- 1-(5'-Phosphoribosyl)-5-amino-4-imidazolecarboxamide <=> 5-Amino-4-imidazolecarboxyamide. 1-(5'-Phosphoribosyl)-5-amino-4-imidazolecarboxamide + Diphosphate <=> 5-Amino-4-imidazolecarboxyamide + 5-Phospho-alpha-D-ribose 1-diphosphate (R04378, EC 2.4.2.7). Catalysed by adenine phosphoribosyltransferase: ET475_07325.
- Hypoxanthine => IMP. IMP + Diphosphate <=> Hypoxanthine + 5-Phospho-alpha-D-ribose 1-diphosphate (R01132, EC 2.4.2.8). Catalysed by hypoxanthine phosphoribosyltransferase: hpt (ET475_08415).
- Adenine <=> Deoxyadenosine. Deoxyadenosine + Orthophosphate <=> Adenine + 2-Deoxy-D-ribose 1-phosphate (R02557, EC 2.4.2.1). Catalysed by purine-nucleoside phosphorylase: ET475_11680.
- dAMP <=> dADP. ATP + dAMP <=> ADP + dADP (R01547, EC 2.7.4.3). Catalysed by adenylate kinase: ET475_02810.
- dAMP <=> Deoxyadenosine. dAMP + H2O <=> Deoxyadenosine + Orthophosphate (R02088, EC 3.1.3.5). Catalysed by 5'-nucleotidase: ET475_02630, ET475_05885; 5'-nucleotidase: ET475_04730.
- Deoxyadenosine => Deoxyinosine. Deoxyadenosine + H2O <=> Deoxyinosine + Ammonia (R02556, EC 3.5.4.4). Catalysed by adenosine deaminase: ET475_01620.
- Deoxyinosine <=> Hypoxanthine. Deoxyinosine + Orthophosphate <=> Hypoxanthine + 2-Deoxy-D-ribose 1-phosphate (R02748, EC 2.4.2.1). Catalysed by purine-nucleoside phosphorylase: ET475_11680.
- AMP <=> Adenine. AMP + Diphosphate <=> Adenine + 5-Phospho-alpha-D-ribose 1-diphosphate (R00190, EC 2.4.2.7). Catalysed by adenine phosphoribosyltransferase: ET475_07325.
- Adenosine <=> Adenine. Adenosine + Orthophosphate <=> Adenine + alpha-D-Ribose 1-phosphate (R01561, EC 2.4.2.1). Catalysed by purine-nucleoside phosphorylase: ET475_11680.
- Xanthine => Xanthosine 5'-phosphate. Xanthosine 5'-phosphate + Diphosphate <=> Xanthine + 5-Phospho-alpha-D-ribose 1-diphosphate (R02142, EC 2.4.2.8). Catalysed by hypoxanthine phosphoribosyltransferase: hpt.
- Xanthosine 5'-phosphate => Xanthosine. Xanthosine 5'-phosphate + H2O <=> Xanthosine + Orthophosphate (R02719, EC 3.1.3.5). Catalysed by 5'-nucleotidase: ET475_02630, ET475_05885; 5'-nucleotidase: ET475_04730.
- Xanthosine <=> Xanthine. Xanthosine + Orthophosphate <=> Xanthine + alpha-D-Ribose 1-phosphate (R02297, EC 2.4.2.1). Catalysed by purine-nucleoside phosphorylase: ET475_11680.
- ADP => P1,P4-Bis(5'-adenosyl)tetraphosphate. ADP + ATP <=> Orthophosphate + P1,P4-Bis(5'-adenosyl)tetraphosphate (R00126, EC 2.7.7.53). Catalysed by ATP adenylyltransferase: ET475_15695.
- 3',5'-Cyclic AMP => AMP. 3',5'-Cyclic AMP + H2O <=> AMP (R00191, EC 3.1.4.53). Catalysed by 3',5'-cyclic-AMP phosphodiesterase: ET475_12745.
- ATP => dATP. ATP + Formate <=> dATP + CO2 + H2O (R11634, EC 1.1.98.6). Catalysed by ribonucleoside-triphosphate reductase (formate): ET475_07475.
- GMP => IMP. IMP + Ammonia + NADP+ <=> GMP + NADPH + H+ (R01134, EC 1.7.1.7). Catalysed by GMP reductase: ET475_12275.
- Guanine => GMP. GMP + Diphosphate <=> Guanine + 5-Phospho-alpha-D-ribose 1-diphosphate (R01229, EC 2.4.2.8). Catalysed by hypoxanthine phosphoribosyltransferase: hpt.
- dGTP => dGMP. dGTP + H2O <=> dGMP + Diphosphate (R01855, EC 3.6.1.-). Catalysed by XTP/dITP diphosphohydrolase: rdgB (ET475_14410).
- dGMP <=> Deoxyguanosine. dGMP + H2O <=> Deoxyguanosine + Orthophosphate (R01968, EC 3.1.3.5). Catalysed by 5'-nucleotidase: ET475_02630, ET475_05885; 5'-nucleotidase: ET475_04730.
- dGMP <=> dGDP. ATP + dGMP <=> ADP + dGDP (R02090, EC 2.7.4.8). Catalysed by guanylate kinase: ET475_15450.
- N6-Succino-2-amino-2'-deoxyadenylate => dZMP. N6-Succino-2-amino-2'-deoxyadenylate <=> dZMP + Fumarate (R12851, EC 4.3.2.2). Catalysed by adenylosuccinate lyase: ET475_06005.
- dZMP => dZDP. dZMP + ATP <=> dZDP + ADP (R12852, EC 2.7.4.8). Catalysed by guanylate kinase: ET475_15450.
- dZDP => dZTP. dZDP + ATP <=> dZTP + ADP (R12853, EC 2.7.4.6). Catalysed by nucleoside-diphosphate kinase: ET475_16655.
- Deoxyguanosine <=> Guanine. Deoxyguanosine + Orthophosphate <=> Guanine + 2-Deoxy-D-ribose 1-phosphate (R01969, EC 2.4.2.1). Catalysed by purine-nucleoside phosphorylase: ET475_11680.
- dGTP => Deoxyguanosine. dGTP + H2O <=> Deoxyguanosine + Triphosphate (R01856, EC 3.1.5.1). Catalysed by dGTPase: ET475_16095.
- GTP => Guanosine 3'-diphosphate 5'-triphosphate. ATP + GTP <=> AMP + Guanosine 3'-diphosphate 5'-triphosphate (R00429, EC 2.7.6.5). Catalysed by GTP diphosphokinase / guanosine-3',5'-bis(diphosphate) 3'-diphosphatase: ET475_15630; GTP pyrophosphokinase: ET475_09240.
- Guanosine 3'-diphosphate 5'-triphosphate <=> Guanosine 3',5'-bis(diphosphate). Guanosine 3'-diphosphate 5'-triphosphate + H2O <=> Guanosine 3',5'-bis(diphosphate) + Orthophosphate (R03409, EC 3.6.1.11, 3.6.1.40). Catalysed by exopolyphosphatase / guanosine-5'-triphosphate,3'-diphosphate pyrophosphatase: ET475_02730.
- Guanosine 3',5'-bis(diphosphate) <=> GDP. Guanosine 3',5'-bis(diphosphate) + H2O <=> GDP + Diphosphate (R00336, EC 3.1.7.2). Catalysed by GTP diphosphokinase / guanosine-3',5'-bis(diphosphate) 3'-diphosphatase: ET475_15630.
- GTP => dGTP. GTP + Formate <=> dGTP + CO2 + H2O (R11633, EC 1.1.98.6). Catalysed by ribonucleoside-triphosphate reductase (formate): ET475_07475.
- IDP <=> ITP. ATP + IDP <=> ADP + ITP (R00722, EC 2.7.4.6). Catalysed by nucleoside-diphosphate kinase: ET475_16655.
- ITP => IMP. ITP + H2O <=> IMP + Diphosphate (R00720, EC 3.6.1.66). Catalysed by XTP/dITP diphosphohydrolase: rdgB.
- ADP-ribose => D-Ribose 5-phosphate. ADP-ribose + H2O <=> AMP + D-Ribose 5-phosphate (R01054, EC 3.6.1.13, 3.6.1.-). Catalysed by ADP-ribose diphosphatase: ET475_16735.
- alpha-D-Ribose 1-phosphate <=> D-Ribose 5-phosphate (R01057, EC 5.4.2.2). Catalysed by phosphoglucomutase: ET475_09855.
- XTP => Xanthosine 5'-phosphate. XTP + H2O <=> Xanthosine 5'-phosphate + Diphosphate (R02720, EC 3.6.1.66). Catalysed by XTP/dITP diphosphohydrolase: rdgB.
- dIDP <=> dITP. ATP + dIDP <=> ADP + dITP (R03530, EC 2.7.4.6). Catalysed by nucleoside-diphosphate kinase: ET475_16655.
- dITP => 2'-Deoxyinosine 5'-phosphate. dITP + H2O <=> 2'-Deoxyinosine 5'-phosphate + Diphosphate (R03531, EC 3.6.1.66). Catalysed by XTP/dITP diphosphohydrolase: rdgB.
- Sulfate => Adenylyl sulfate. ATP + Sulfate <=> Diphosphate + Adenylyl sulfate (R00529, EC 2.7.7.4). Catalysed by sulfate adenylyltransferase subunit 1: ET475_05160; sulfate adenylyltransferase subunit 2: cysD (ET475_05155).
- Adenylyl sulfate => P1,P4-Bis(5'-adenosyl)tetraphosphate. Adenylyl sulfate + ATP <=> Sulfate + P1,P4-Bis(5'-adenosyl)tetraphosphate (R01618, EC 2.7.7.53). Catalysed by ATP adenylyltransferase: ET475_15695.

## Other genes on the map
- ET475_00120: Zn-dependent hydrolase [K06016; EC 3.5.1.6, 3.5.1.87]

## Modules complete in this genome
- De novo purine biosynthesis, PRPP + glutamine => IMP (M00048)
- Adenine ribonucleotide biosynthesis, IMP => ADP,ATP (M00049)
- Guanine ribonucleotide biosynthesis, IMP => GDP,GTP (M00050)
- Deoxyribonucleotide biosynthesis, ADP/GDP/CDP/UDP => dATP/dGTP/dCTP/dUTP (M00053)
- PRPP biosynthesis, ribose-5P => PRPP (M00005)
